Organism: Acinetobacter stercoris. Proteins placed by automatic annotation (unreviewed entries).

Sub-pathway: L-histidine from 5-phospho-alpha-D-ribose 1-diphosphate
Step 1 of 9: ATP phosphoribosyltransferase (EC 2.4.2.17). Genes: hisG (KPC_1873, A0A2U3MZ76)
  1-(5-phospho-beta-D-ribosyl)-ATP + diphosphate = 5-phospho-alpha-D-ribose 1-diphosphate + ATP [RHEA:18473]
Step 3 of 9: phosphoribosyl-AMP cyclohydrolase (EC 3.5.4.19); phosphoribosyl-ATP diphosphatase (EC 3.6.1.31). Genes: hisE (KPC_0029, A0A2U3MTW6)
  1-(5-phospho-beta-D-ribosyl)-5'-AMP + H2O = 1-(5-phospho-beta-D-ribosyl)-5-[(5-phospho-beta-D-ribosylamino)methylideneamino]imidazole-4-carboxamide [RHEA:20049]
  1-(5-phospho-beta-D-ribosyl)-ATP + H2O = 1-(5-phospho-beta-D-ribosyl)-5'-AMP + diphosphate + H(+) [RHEA:22828]
Step 4 of 9: 1-(5-phosphoribosyl)-5-[(5-phosphoribosylamino)methylideneamino]imidazole-4-carboxamide isomerase (EC 5.3.1.16). Genes: hisA (KPC_3109, A0A2U3N2N1)
  1-(5-phospho-beta-D-ribosyl)-5-[(5-phospho-beta-D-ribosylamino)methylideneamino]imidazole-4-carboxamide = 5-[(5-phospho-1-deoxy-D-ribulos-1-ylimino)methylamino]-1-(5-phospho-beta-D-ribosyl)imidazole-4-carboxamide [RHEA:15469]
Step 5 of 9: imidazole glycerol-phosphate synthase (EC 4.3.2.10). Genes: hisF (KPC_3117, A0A2U3N314)
  5-[(5-phospho-1-deoxy-D-ribulos-1-ylimino)methylamino]-1-(5-phospho-beta-D-ribosyl)imidazole-4-carboxamide + L-glutamine = D-erythro-1-(imidazol-4-yl)glycerol 3-phosphate + 5-amino-1-(5-phospho-beta-D-ribosyl)imidazole-4-carboxamide + L-glutamate + H(+) [RHEA:24793]
Step 5 of 9: imidazole glycerol-phosphate synthase (EC 4.3.2.10); glutaminase (EC 3.5.1.2). Genes: hisH1 (KPC_3660, A0A2U3N496)
  5-[(5-phospho-1-deoxy-D-ribulos-1-ylimino)methylamino]-1-(5-phospho-beta-D-ribosyl)imidazole-4-carboxamide + L-glutamine = D-erythro-1-(imidazol-4-yl)glycerol 3-phosphate + 5-amino-1-(5-phospho-beta-D-ribosyl)imidazole-4-carboxamide + L-glutamate + H(+) [RHEA:24793]
  L-glutamine + H2O = L-glutamate + NH4(+) [RHEA:15889]
Step 6 of 9: imidazoleglycerol-phosphate dehydratase (EC 4.2.1.19). Genes: hisB (KPC_3659, A0A2U3N486)
  D-erythro-1-(imidazol-4-yl)glycerol 3-phosphate = 3-(imidazol-4-yl)-2-oxopropyl phosphate + H2O [RHEA:11040]
Step 7 of 9: histidinol-phosphate transaminase (EC 2.6.1.9). Genes: hisC2 (KPC_1210, A0A2U3MX70), hisC (KPC_1868, A0A2U3MZ41)
  L-histidinol phosphate + 2-oxoglutarate = 3-(imidazol-4-yl)-2-oxopropyl phosphate + L-glutamate [RHEA:23744]
Step 9 of 9: histidinol dehydrogenase (EC 1.1.1.23). Genes: hisD (KPC_1869, A0A2U3MZ59)
  L-histidinol + 2 NAD(+) + H2O = L-histidine + 2 NADH + 3 H(+) [RHEA:20641]

Not placed at a step:
Other members. Genes: hisZ (KPC_3614, A0A2U3N427)

Pathway: L-histidine biosynthesis (amino-acid biosynthesis) in Acinetobacter stercoris.
